Cationic antimicrobial peptide (CAMP) resistance - Beggiatoa leptomitoformis
KEGG pathway blep01503
Organism: Beggiatoa leptomitoformis (Prokaryotes > Bacteria > other Gammaproteobacteria > Beggiatoa)
The steps and any description are KEGG's general ones. This genome's genes are matched to them by orthology.
Class: Human Diseases > Drug resistance: antimicrobial

Cationic antimicrobial peptides (CAMPs) play an important role in host defense against microbial infection and are key components of the innate immune response. These are found among all classes of life ranging from prokaryotes to humans. In addition to the natural peptides, thousands of synthetic variants have been produced. CAMPs weaken the integrity of the bacterial inner and outer membranes and subsequently kill bacterial cells. On the other hand, bacteria have developed a number of mechanisms against CAMPs. These resistance mechanisms include decreased affinity to CAMPs by substitution of anionic cell surface constituents with cationic molecules; biosynthesis and crosslinking of cell envelope components; external trapping mechanisms that bind or neutralize the CAMPs by direct secretion of proteins, or the release of CAMPs binding molecules from the host cell surface; membrane efflux pumps; and production of peptidases.

Interactions and regulation (reference wiring, genes placed by orthology)
AL038_03900 [acrA] group (AL038_03900 [acrA], AL038_05370 [acrA], AL038_07435 [acrA], AL038_11890 [acrA]) binds AL038_03895 [acrB] group (AL038_03895 [acrB], AL038_05375 [acrB], AL038_07430 [acrB], AL038_11895 [acrB]).
The complex of AL038_03900 [acrA] group + AL038_03895 [acrB] group binds AL038_09535 [tolC]/AL038_10190 [tolC].
lpxA activates KDO2-lipid A.

Genes
AL038_04380: AMIN domain-containing protein [K01448; EC 3.5.1.28]
AL038_01765: Do family serine endopeptidase [K04771; EC 3.4.21.107]
AL038_02025: Do family serine endopeptidase [K04771; EC 3.4.21.107]
AL038_04655: thioredoxin domain-containing protein [K03673; EC 1.8.4.15]
AL038_03900: efflux RND transporter periplasmic adaptor subunit [K03585]
AL038_05370: efflux RND transporter periplasmic adaptor subunit [K03585]
AL038_07435: efflux RND transporter periplasmic adaptor subunit [K03585]
AL038_11890: efflux RND transporter periplasmic adaptor subunit [K03585]
AL038_03895: AcrB/AcrD/AcrF family protein [K18138]
AL038_05375: AcrB/AcrD/AcrF family protein [K18138]
AL038_07430: MMPL family transporter [K18138]
AL038_11895: MMPL family transporter [K18138]
AL038_09535: OmpA family protein [K12340]
AL038_10190: TolC family outer membrane protein [K12340]
lpxA (AL038_15285): acyl-ACP--UDP-N-acetylglucosamine O-acyltransferase [K00677; EC 2.3.1.129]
